Phytohormone action > strigolactone > biosynthesis
Capsicum annuum, MapMan bin assignment (PLAZA 5.0)

Identifier: 11.9.1
Parent bin: Phytohormone action > strigolactone
Child terms with annotated genes: Phytohormone action > strigolactone > biosynthesis > carotenoid cleavage dioxygenase (CCD7) (1); Phytohormone action > strigolactone > biosynthesis > carotenoid cleavage dioxygenase (CCD8) (1); Phytohormone action > strigolactone > biosynthesis > monooxygenase (MAX1) (1); Phytohormone action > strigolactone > biosynthesis > oxidoreductase (LBO) (1)

Phytohormone action > strigolactone > biosynthesis > carotenoid cleavage dioxygenase (CCD7) (1):
- CAN.G899.28

Phytohormone action > strigolactone > biosynthesis > carotenoid cleavage dioxygenase (CCD8) (1):
CAN.G552.8

Phytohormone action > strigolactone > biosynthesis > monooxygenase (MAX1) (1):
CAN.G20.2

Phytohormone action > strigolactone > biosynthesis > oxidoreductase (LBO) (1):
CAN.G223.16
